Transport in Algoriphagus faecimaris DSM 23095
Subsystem of EMBL GEMs Algoriphagus faecimaris DSM 23095, a genome-scale metabolic model of Algoriphagus faecimaris DSM 23095. It holds 44 reactions and 28 genes.
The model file names no subsystems; reactions are grouped by the subsystem or pathway that their identifiers have in BiGG, VMH, KEGG or MetaCyc, so a group may be only a fragment of its pathway.

reaction | equation | compartment | EC | gene rule | PMID
2 Phosphoglycolate transport inout via proton symport | H+ [extracellular space] + 2-Phosphoglycolate [extracellular space] ⇌ 2-Phosphoglycolate [cytosol] + H+ [cytosol] | several | - | - | -
L-arabinose transport via proton symport | L-Arabinose [extracellular space] + H+ [extracellular space] ⇌ L-Arabinose [cytosol] + H+ [cytosol] | several | - | WP_087940636.1 | -
Cadminum transport out via antiport | Cadmium [cytosol] + H+ [extracellular space] + Potassium [extracellular space] → H+ [cytosol] + Potassium [cytosol] + Cadmium [extracellular space] | several | - | WP_087940984.1 | -
Citrate transport in via Ni complex | Citrate [extracellular space] + H+ [extracellular space] + Nickel [extracellular space] → Citrate [cytosol] + H+ [cytosol] + Nickel [cytosol] | several | - | - | -
Citrate transport in via Ca complex | Calcium [extracellular space] + Citrate [extracellular space] + H+ [extracellular space] → Calcium [cytosol] + Citrate [cytosol] + H+ [cytosol] | several | - | WP_087941053.1 | -
Cobalt (Co+2) transport via diffusion (extracellular to cytoplasm) | Co2+ [cytosol] ⇌ Co2+ [extracellular space] | several | - | WP_087937883.1 | -
Cytosine transport in via proton symport | Cytosine [extracellular space] + H+ [extracellular space] → Cytosine [cytosol] + H+ [cytosol] | several | - | - | -
Copper export via ATPase | ATP [cytosol] + Cu2+ [cytosol] + H2O [cytosol] → ADP [cytosol] + H+ [cytosol] + Phosphate [cytosol] + Cu2+ [extracellular space] | several | 3.6.3.4 | WP_087941004.1 | -
Cytidine transport in via proton symport | Cytidine [extracellular space] + H+ [extracellular space] → Cytidine [cytosol] + H+ [cytosol] | several | - | WP_087940532.1 | -
D-alanine transport via proton symport | D-Alanine [extracellular space] + H+ [extracellular space] ⇌ D-Alanine [cytosol] + H+ [cytosol] | several | - | WP_087939795.1 | -
D-serine transport via proton symport | H+ [extracellular space] + D-Serine [extracellular space] ⇌ H+ [cytosol] + D-Serine [cytosol] | several | - | WP_087939795.1 | -
Iron (II) transport via ABC system | ATP [cytosol] + H2O [cytosol] + Fe2+ [extracellular space] → ADP [cytosol] + Fe2+ [cytosol] + H+ [cytosol] + Phosphate [cytosol] | several | - | WP_087939740.1 or WP_087940877.1 | -
Iron  III  dicitrate transport via ABC system | ATP [cytosol] + H2O [cytosol] + 2 Citrate [extracellular space] + Fe3+ [extracellular space] → ADP [cytosol] + 2 Citrate [cytosol] + Fe3+ [cytosol] + H+ [cytosol] + Phosphate [cytosol] | several | - | WP_087940634.1 | -
D galactose transport in via proton symport | D-Galactose [extracellular space] + H+ [extracellular space] → D-Galactose [cytosol] + H+ [cytosol] | several | - | WP_087940636.1 | -
Galactitol transport via PEP:Pyr PTS | Phosphoenolpyruvate [cytosol] + Galactitol [extracellular space] → Galactitol 1-phosphate [cytosol] + Pyruvate [cytosol] | several | - | - | -
D gluconate transport via proton symport | H+ [extracellular space] + D Gluconate [extracellular space] → H+ [cytosol] + D Gluconate [cytosol] | several | - | WP_087938718.1 | -
D-gluconate transport via proton symport, reversible | D-Gluconate [extracellular space] + H+ [extracellular space] ⇌ D-Gluconate [cytosol] + H+ [cytosol] | several | - | WP_087938718.1 | -
Glucan transport via ATP transporter | ATP [cytosol] + H2O [cytosol] + Beta-1,3/1,4-glucan (Barley, n=6, Glc beta1->3,4 Glc) [extracellular space] → ADP [cytosol] + H+ [cytosol] + Phosphate [cytosol] + Beta-1,3/1,4-glucan (Barley, n=6, Glc beta1->3,4 Glc) [cytosol] | several | - | - | -
Glucan transport via ATP transporter | ATP [cytosol] + H2O [cytosol] + Beta-1,3/1,4-glucan (Barley, n=4, Glc beta1->3,4 Glc) [extracellular space] → ADP [cytosol] + H+ [cytosol] + Phosphate [cytosol] + Beta-1,3/1,4-glucan (Barley, n=4, Glc beta1->3,4 Glc) [cytosol] | several | - | - | -
L glutamate transport via proton symport  reversible | L-Glutamate [extracellular space] + H+ [extracellular space] ⇌ L-Glutamate [cytosol] + H+ [cytosol] | several | - | WP_087938640.1 | -
Na+/glutamate symport | L-Glutamate [extracellular space] + Sodium [extracellular space] → L-Glutamate [cytosol] + Sodium [cytosol] | several | - | WP_087938640.1 | -
Glycine betaine transport via proton symport, reversible | Glycine betaine [extracellular space] + H+ [extracellular space] ⇌ Glycine betaine [cytosol] + H+ [cytosol] | several | - | WP_087937942.1 | -
Glycerol transport via uniport (facilitated diffusion) | Glycerol [extracellular space] → Glycerol [cytosol] | several | - | WP_087940889.1 | -
Hexadecanoate transport via proton symport | H+ [periplasm] + Hexadecanoate (n-C16:0) [periplasm] → H+ [cytosol] + Hexadecanoate (n-C16:0) [cytosol] | several | - | WP_087937724.1 | -
Hexanesulfonate transport via ABC system | ATP [cytosol] + H2O [cytosol] + Hexanesulfonate [extracellular space] → ADP [cytosol] + H+ [cytosol] + Phosphate [cytosol] + Hexanesulfonate [cytosol] | several | - | - | -
Inositol transport in via proton symport | H+ [extracellular space] + Myo-Inositol [extracellular space] ⇌ H+ [cytosol] + Myo-Inositol [cytosol] | several | - | - | -
Potassium transport via uniport (facilitated diffusion) | Potassium [extracellular space] → Potassium [cytosol] | several | - | WP_087941350.1 | -
Malate HNa lactate antiporter | L-Lactate [cytosol] + Sodium [cytosol] + 2 H+ [extracellular space] + L-Malate [extracellular space] → 2 H+ [cytosol] + L-Malate [cytosol] + L-Lactate [extracellular space] + Sodium [extracellular space] | several | - | WP_087938857.1 | -
Magnesium transport in/out via permease (no H+) | Magnesium [extracellular space] → Magnesium [cytosol] | several | - | WP_087937883.1 or WP_087939493.1 | -
Manganese transport via ABC system | ATP [cytosol] + H2O [cytosol] + Mn2+ [extracellular space] → ADP [cytosol] + H+ [cytosol] + Mn2+ [cytosol] + Phosphate [cytosol] | several | 3.6.3.35 | WP_087941136.1 and WP_087941137.1 and WP_087941145.1 and WP_087941146.1 | -
Manganese transport in via proton symport | H+ [extracellular space] + Mn2+ [extracellular space] → H+ [cytosol] + Mn2+ [cytosol] | several | - | WP_087940651.1 | -
Ammonia ireversible transport (periplasm) | H+ [periplasm] + Ammonium [periplasm] → H+ [cytosol] + Ammonium [cytosol] | several | - | WP_087938636.1 | -
O-antigen unit (O5) translocase | H+ [periplasm] + Undecaprenyl diphosphate galactose-rhamnose-mannose-abequose-acetyl [cytosol] → H+ [cytosol] + Undecaprenyl diphosphate galactose-rhamnose-mannose-abequose-acetyl [periplasm] | several | - | - | -
O-antigen unit (O5) translocase | Undecaprenyl diphosphate galactose-rhamnose-mannose-abequose-acetyl [periplasm] → Undecaprenyl diphosphate galactose-rhamnose-mannose-abequose-acetyl [extracellular space] | several | - | - | -
Phosphate transport in/out via three Na+ symporter | 3 Sodium [extracellular space] + Phosphate [extracellular space] → 3 Sodium [cytosol] + Phosphate [cytosol] | several | - | WP_087939008.1 or WP_087939610.1 | -
Sulfate transport in via proton symport | H+ [extracellular space] + Sulfate [extracellular space] → H+ [cytosol] + Sulfate [cytosol] | several | - | WP_087941348.1 | -
Spermidine transport via ABC system | ATP [cytosol] + H2O [cytosol] + Spermidine [extracellular space] → ADP [cytosol] + H+ [cytosol] + Phosphate [cytosol] + Spermidine [cytosol] | several | 3.6.3.31 | - | -
Sulfur diffusion | Sulfur [extracellular space] ⇌ Sulfur [cytosol] | several | - | none (spontaneous) | -
Tartrate/succinate antiporter | Succinate [cytosol] + L-tartrate [extracellular space] ⇌ L-tartrate [cytosol] + Succinate [extracellular space] | several | - | WP_087938126.1 | -
Thymidine transport in via proton symport | H+ [extracellular space] + Thymidine [extracellular space] → H+ [cytosol] + Thymidine [cytosol] | several | - | WP_087940532.1 | -
Oligo-xylan ABC transport | ATP [cytosol] + H2O [cytosol] + Xylan (4 backbone units, 1 glcur side chain) [extracellular space] → ADP [cytosol] + H+ [cytosol] + Phosphate [cytosol] + Xylan (4 backbone units, 1 glcur side chain) [cytosol] | several | - | - | -
D-xylose transport in via proton symport | H+ [extracellular space] + D-Xylose [extracellular space] → H+ [cytosol] + D-Xylose [cytosol] | several | - | WP_087940636.1 | -
Citrate transport in via Zn complex | Citrate [extracellular space] + H+ [extracellular space] + Zinc [extracellular space] → Citrate [cytosol] + H+ [cytosol] + Zinc [cytosol] | several | - | - | -
Zinc transport out via antiport | Zinc [cytosol] + H+ [extracellular space] + Potassium [extracellular space] → H+ [cytosol] + Potassium [cytosol] + Zinc [extracellular space] | several | - | WP_087940984.1 | -